Phospholipid metabolism in Mycobacterium dioxanotrophicus

Class: Lipid metabolism. Proteins placed by automatic annotation (unreviewed entries).

Other members. Genes: BTO20_15430 (A0A1Y0C3M4), BTO20_22165 (A0A1Y0C6P7)
